HDACs deacetylate histones

Organism: Danio rerio
Source: Reactome R-DRE-3214815

Inferred computationally, by protein orthology, from the curated human pathway; names of forms and residue numbers follow that pathway's proteins.

Part of: Chromatin modifying enzymes

References, PMID: 16955068, 12429021, 18285338, 11841934, 15798178, 19747008, 16289629, 10922406, 12628926, 9278492, 11804585, 16681389, 21240272, 19065135, 21872466, 18282481, 10944117, 12711221, 10860984, 12024216, 15050820, 17694087, 8824626, 12606581, 17211407, 17956988, 23630073, 18292778, 11931768, 11948178

Steps (the source gives no order; links and order are inferred where one step's product is used by another):

Step 1: HDAC1:2-containing complex binds HDAC2 Inhibitors
Inputs: HDAC1:2-containing complex + HDAC2 inhibitors
Outputs: HDAC1:2-containing complex:HDAC2 inhibitors
Location: nucleoplasm
Where:
  HDAC1:2-containing complex = any of Sin3A complex, NuRD complex, CoREST complex, BHC complex
  Sin3A complex = complex of SAP30L, Sin3a core complex, ARID4A, BRMS1
  Sin3a core complex = complex of RBBP7, RBBP4, sap30l, SUDS3, HDAC1:HDAC2, SAP18, Ghost homologue of ARID4B
  HDAC1:HDAC2 = complex of HDAC1, HDAC2 (hdac1)
  NuRD complex = complex of RBBP7, (GATAD2A, GATAD2B), RBBP4, MBD3, HDAC1:HDAC2, MTA1, MTA2, MTA3, chd4b
  (GATAD2A, GATAD2B) = any of gatad2ab
  MTA1, MTA2, MTA3 = any of MTA1, MTA2, MTA3
  CoREST complex = complex of KDM1A, REST, RCOR1, HDAC1:HDAC2
  BHC complex = complex of KDM1A, phf21aa, RCOR1, HDAC1:HDAC2, HMG20B
  HDAC2 inhibitors = any of PXD101, SAHA, FK228, LBH589, valproic acid
  PXD101 = belinostat [Guide to Pharmacology:7496]
  SAHA = vorinostat [Guide to Pharmacology:6852]
  FK228 = romidepsin [Guide to Pharmacology:7006]
  LBH589 = panobinostat [Guide to Pharmacology:7489]
  valproic acid = valproic acid [Guide to Pharmacology:7009]
  HDAC1:2-containing complex:HDAC2 inhibitors = complex of HDAC1:2-containing complex, HDAC2 inhibitors
References, PMID: 17211407, 30385631, 7513682, 30911277, 28090369, 11742974, 10922406, 26101246, 21587264
Next: step 2

Step 2: HDAC1:2-containing complex deacetylate histones
Inputs: Acetylated core histone octamer + 15 H2O
Outputs: Core histone octamer + 15 acetate
Location: nucleoplasm
Catalyst: HDAC1:2-containing complex, histone deacetylase activity (EC 3.5.1.98)
Inhibitors (-): HDAC1:2-containing complex:HDAC2 inhibitors
Where:
  Acetylated core histone octamer = complex of Acetylated histone H3:H4 tetramer, 2 Acetylated histone H2A:H2B
  Acetylated histone H3:H4 tetramer = complex of 2 AcK-HIST1H4, 2 AcK(5,15,19,24)-histone H3
  AcK-HIST1H4 = any of si:ch1073-159d7.2 {N6-acetyl-L-lysine at 6}
  AcK(5,15,19,24)-histone H3 = any of AcK5-HIST1H3A (hist2h3ca1)
  AcK5-HIST1H3A (hist2h3ca1): with N6-acetyl-L-lysine at 5
  Acetylated histone H2A:H2B = complex of AcK-histone H2A, AcK(6,13,16,21)- histone H2B
  AcK-histone H2A = any of AcK-histone HIST1H2A, AcK-histone HIST2H2A, Homologues of Ack-HIST1H2AB
  AcK-histone HIST1H2A = any of zgc:56685 (h2af1al)(2-131) {N6-acetyl-L-lysine}, Homologues of Ack-HIST1H2AB, Homologues of Ack-HIST1H2AG, Homologues of Ack-HIST1H2AH
  Homologues of Ack-HIST1H2AB = any of si:ch1073-153i20.5 {N6-acetyl-L-lysine}, hist1h2a6 {N6-acetyl-L-lysine}, si:ch211-113a14.25(2-130) {N6-acetyl-L-lysine}, hist1h2a10 {N6-acetyl-L-lysine}, hist1h2a1 homologue E7FE07 {N6-acetyl-L-lysine}, hist1h2a11 (si:ch1073-159d7.11)(2-130) {N6-acetyl-L-lysine}, hist1h2a2 (hist1h2a4) {N6-acetyl-L-lysine}, hist1h2a3 {N6-acetyl-L-lysine}, h2ax(2-130) {N6-acetyl-L-lysine}
  Homologues of Ack-HIST1H2AG = any of si:ch211-113a14.25(2-130) {N6-acetyl-L-lysine}, hist1h2a11 (si:ch1073-159d7.11)(2-130) {N6-acetyl-L-lysine}, h2ax(2-130) {N6-acetyl-L-lysine}
  Homologues of Ack-HIST1H2AH = any of si:ch211-113a14.25(2-128) {N6-acetyl-L-lysine}, hist1h2a11 (si:ch1073-159d7.11)(2-128) {N6-acetyl-L-lysine}, h2ax(2-128) {N6-acetyl-L-lysine}
  AcK-histone HIST2H2A = any of zgc:56685 (h2af1al)(2-130) {N6-acetyl-L-lysine}, h2ax1(2-130) {N6-acetyl-L-lysine}
  AcK(6,13,16,21)- histone H2B = any of AcK(6,13,16,21)-histone HIST1H2B, hist2h2l {N6-acetyl-L-lysine at 6}
  AcK(6,13,16,21)-histone HIST1H2B = any of AcK(7,14,17,22)-HIST1H2BA, hist2h2l {N6-acetyl-L-lysine at 6}, AcK(6,13,16,21)-HIST1H2BK
  AcK(7,14,17,22)-HIST1H2BA = any of Homologues of AcK22-HIST1H2BA, Homologues of AcK17-HIST1H2BA, Homologues of AcK14-HIST1H2BA, Homologues of AcK7-HIST1H2BA
  Homologues of AcK22-HIST1H2BA = any of si:dkey-23a13.22 {N6-acetyl-L-lysine at 22}, AcK22-HIST1H2BA (zgc:173585), AcK22-HIST1H2BA (zgc:173587), LOC570661 (zgc:194989) {N6-acetyl-L-lysine at 22}, AcK22-HIST1H2BA homologue R4GE15, si:dkey-261m9.19 {N6-acetyl-L-lysine at 22}, si:dkey-261m9.6 {N6-acetyl-L-lysine at 22}
  AcK22-HIST1H2BA (zgc:173585): with N6-acetyl-L-lysine at 22
  AcK22-HIST1H2BA (zgc:173587): with N6-acetyl-L-lysine at 22
  AcK22-HIST1H2BA homologue R4GE15: with N6-acetyl-L-lysine at 22
  Homologues of AcK17-HIST1H2BA = any of si:dkey-23a13.22 {N6-acetyl-L-lysine at 17}, AcK17-HIST1H2BA (zgc:173585), AcK17-HIST1H2BA (zgc:173587), LOC570661 (zgc:194989) {N6-acetyl-L-lysine at 17}, AcK17-HIST1H2BA homologue R4GE15, si:dkey-261m9.19 {N6-acetyl-L-lysine at 17}, si:dkey-261m9.6 {N6-acetyl-L-lysine at 17}
  AcK17-HIST1H2BA (zgc:173585): with N6-acetyl-L-lysine at 17
  AcK17-HIST1H2BA (zgc:173587): with N6-acetyl-L-lysine at 17
  AcK17-HIST1H2BA homologue R4GE15: with N6-acetyl-L-lysine at 17
  Homologues of AcK14-HIST1H2BA = any of si:dkey-23a13.22 {N6-acetyl-L-lysine at 14}, AcK14-HIST1H2BA (zgc:173585), AcK14-HIST1H2BA (zgc:173587), LOC570661 (zgc:194989) {N6-acetyl-L-lysine at 14}, AcK14-HIST1H2BA homologue R4GE15, si:dkey-261m9.19 {N6-acetyl-L-lysine at 14}, si:dkey-261m9.6 {N6-acetyl-L-lysine at 14}
  AcK14-HIST1H2BA (zgc:173585): with N6-acetyl-L-lysine at 14
  AcK14-HIST1H2BA (zgc:173587): with N6-acetyl-L-lysine at 14
  AcK14-HIST1H2BA homologue R4GE15: with N6-acetyl-L-lysine at 14
  Homologues of AcK7-HIST1H2BA = any of si:dkey-23a13.22 {N6-acetyl-L-lysine at 7}, AcK7-HIST1H2BA (zgc:173585), AcK7-HIST1H2BA (zgc:173587), LOC570661 (zgc:194989) {N6-acetyl-L-lysine at 7}, AcK7-HIST1H2BA homologue R4GE15, si:dkey-261m9.19 {N6-acetyl-L-lysine at 7}, si:dkey-261m9.6 {N6-acetyl-L-lysine at 7}
  AcK7-HIST1H2BA (zgc:173585): with N6-acetyl-L-lysine at 7
  AcK7-HIST1H2BA (zgc:173587): with N6-acetyl-L-lysine at 7
  AcK7-HIST1H2BA homologue R4GE15: with N6-acetyl-L-lysine at 7
  AcK(6,13,16,21)-HIST1H2BK = any of hist2h2l {N6-acetyl-L-lysine at 6}
  Core histone octamer = complex of Histone H3:H4 tetramer, 2 Histone H2A:H2B
  Histone H3:H4 tetramer = complex of 2 Replicative histone H3, 2 si:ch1073-159d7.2
  Replicative histone H3 = any of hist2h3ca1
  Histone H2A:H2B = complex of Histone H2A, Histone H2B
  Histone H2A = any of Histone HIST1H2A, Histone HIST2H2A, Homologues of HIST1H2AB
  Histone HIST1H2A = any of zgc:56685 (h2af1al)(2-131), Homologues of HIST1H2AB, Homologues of HIST1H2AG, Homologues of HIST1H2AJ
  Homologues of HIST1H2AB = any of si:ch1073-153i20.5, hist1h2a6, si:ch211-113a14.25(2-130), hist1h2a10, hist1h2a1 homologue E7FE07, hist1h2a11 (si:ch1073-159d7.11)(2-130), hist1h2a2 (hist1h2a4), hist1h2a3, h2ax(2-130)
  Homologues of HIST1H2AG = any of si:ch211-113a14.25(2-130), hist1h2a11 (si:ch1073-159d7.11)(2-130), h2ax(2-130)
  Homologues of HIST1H2AJ = any of si:ch211-113a14.25(2-128), hist1h2a11 (si:ch1073-159d7.11)(2-128), h2ax(2-128)
  Histone HIST2H2A = any of zgc:56685 (h2af1al)(2-130), h2ax1(2-130)
  Histone H2B = any of Histone HIST1H2B, hist2h2l
  Histone HIST1H2B = any of Homologues of HIST1H2BA, hist2h2l
  Homologues of HIST1H2BA = any of si:dkey-23a13.22, HIST1H2BA (zgc:173585), HIST1H2BA (zgc:173587), LOC570661 (zgc:194989), HIST1H2BA homologue R4GE15, si:dkey-261m9.19, si:dkey-261m9.6
References, PMID: 10322454, 15601853, 11297506, 16403636, 11841934, 15020045, 18533182, 16820529, 17694084, 12032298, 8843877, 15454082, 16914451, 9790534, 10449787, 10444591, 11909966, 9651585, 11274056, 11102443, 12724404, 14993276, 10904264, 9150135, 18292778, 16728974, 16428440, 18775506, 14581478

Step 3: HDAC8 deacetylates histones
Inputs: Acetylated core histone octamer + H2O
Outputs: Core histone octamer + acetate
Location: nucleoplasm
Catalyst: HDAC8, histone deacetylase activity (EC 3.5.1.98)
References, PMID: 20545365, 10748112, 23175386, 21302972, 10926844, 10922473

Step 4: HDAC10 deacetylates histone
Inputs: Acetylated core histone octamer + H2O
Outputs: Core histone octamer + acetate
Location: nucleoplasm
Catalyst: HDAC10, histone deacetylase activity (EC 3.5.1.98)
References, PMID: 11861901, 11739383, 11677242, 11726666

Genes (42): A0A2R8QPC3, E7EY65, E7FE07, R4GE15, arid4a, brms1, chd4b, gatad2ab, h2af1al, h2ax, h2ax1, hdac1, hdac10, hdac8, hist1h2a10, hist1h2a3, hist1h2a4, hist1h2a6, hist2h2l, hist2h3ca1, hmg20b, kdm1a, mta1, mta2, phf21aa, rbbp4, rbbp7, rcor1, rest, sap18, sap30l, si:ch1073-153i20.5, si:ch1073-159d7.11, si:ch1073-159d7.2, si:ch211-113a14.25, si:dkey-23a13.22, si:dkey-261m9.19, si:dkey-261m9.6, suds3, zgc:173585, zgc:173587, zgc:194989